Pathway: Mycolic acid biosynthesis - Megalodesulfovibrio gigas
KEGG pathway dgg00074
Organism: Megalodesulfovibrio gigas (Prokaryotes > Bacteria > Thermodesulfobacteriota > Megalodesulfovibrio)
Projected from a reference pathway through KEGG orthologs, so not all of it need apply to this organism.
Class: Metabolism > Lipid metabolism

Reactions:
Malonyl-CoA + Acyl-carrier protein => Malonyl-[acyl-carrier protein]. Malonyl-CoA + Acyl-carrier protein <=> CoA + Malonyl-[acyl-carrier protein] (R01626, EC 2.3.1.39). Catalysed by [acyl-carrier-protein] S-malonyltransferase: DGI_2316.
Apo-[acyl-carrier protein] => Acyl-carrier protein. CoA + Apo-[acyl-carrier protein] <=> Adenosine 3',5'-bisphosphate + Acyl-carrier protein (R01625, EC 2.7.8.7). Catalysed by holo-[acyl-carrier protein] synthase: acpS (DGI_2497).

Other genes on the map:
DGI_1915: putative acyl carrier protein [K02078]
